NAD(+) biosynthesis in Sphingobium scionense

Class: Cofactor biosynthesis. Proteins placed by automatic annotation (unreviewed entries).

Sub-pathway: iminoaspartate from L-aspartate (oxidase route)
Step 1 of 1: L-aspartate oxidase (EC 1.4.3.16). Genes: GGQ90_002003 (A0A7W6LPP8)
  L-aspartate + O2 = iminosuccinate + H2O2 [RHEA:25876]

Sub-pathway: nicotinate D-ribonucleotide from nicotinate
Step 1 of 1: nicotinate phosphoribosyltransferase (EC 6.3.4.21). Genes: pncB (GGQ90_000960, A0A7W6PUL1)
  5-phospho-alpha-D-ribose 1-diphosphate + nicotinate + ATP + H2O = nicotinate beta-D-ribonucleotide + ADP + phosphate + diphosphate [RHEA:36163]

Sub-pathway: quinolinate from iminoaspartate
Step 1 of 1: quinolinate synthase (EC 2.5.1.72). Genes: nadA (GGQ90_003169, A0A7W6LTH2)
  iminosuccinate + dihydroxyacetone phosphate = quinolinate + phosphate + 2 H2O + H(+) [RHEA:25888]

Sub-pathway: nicotinate D-ribonucleotide from quinolinate
Step 1 of 1: nicotinate-nucleotide diphosphorylase (carboxylating) (EC 2.4.2.19). Genes: GGQ90_003165 (A0A7W6LRZ6)
  nicotinate beta-D-ribonucleotide + CO2 + diphosphate = quinolinate + 5-phospho-alpha-D-ribose 1-diphosphate + 2 H(+) [RHEA:12733]

Sub-pathway: deamido-NAD(+) from nicotinate D-ribonucleotide
Step 1 of 1: nicotinate-nucleotide adenylyltransferase (EC 2.7.7.18). Genes: nadD (GGQ90_002738, A0A7W6LR34)
  nicotinate beta-D-ribonucleotide + ATP + H(+) = deamido-NAD(+) + diphosphate [RHEA:22860]

Sub-pathway: NAD(+) from deamido-NAD(+) (L-Gln route)
Step 1 of 1: NAD(+) synthase (glutamine-hydrolyzing) (EC 6.3.5.1). Genes: nadE (GGQ90_004088, A0A7W6LTM0)
  deamido-NAD(+) + L-glutamine + ATP + H2O = L-glutamate + AMP + diphosphate + NAD(+) + H(+) [RHEA:24384]
